UDP-N-acetyl-alpha-D-glucosamine biosynthesis in Mycolicibacterium helvum

Class: Nucleotide-sugar biosynthesis. Proteins placed by automatic annotation (unreviewed entries).

Sub-pathway: UDP-N-acetyl-alpha-D-glucosamine from N-acetyl-alpha-D-glucosamine 1-phosphate
Step 1 of 1: UDP-N-acetylglucosamine diphosphorylase (EC 2.7.7.23); glucosamine-1-phosphate N-acetyltransferase (EC 2.3.1.157). Genes: glmU (MHEL_33430, A0A7I7T7X9)
  N-acetyl-alpha-D-glucosamine 1-phosphate + UTP + H(+) = UDP-N-acetyl-alpha-D-glucosamine + diphosphate [RHEA:13509]
  alpha-D-glucosamine 1-phosphate + acetyl-CoA = N-acetyl-alpha-D-glucosamine 1-phosphate + CoA + H(+) [RHEA:13725]
